modelBC (27410/27410-2020-group-project-group-7_vibrio-natriegens), a genome-scale metabolic model of Vibrio natriegens NBRC 15636 = ATCC 14048 = DSM 759: subsystems with one or two reactions
The model file names no subsystems; reactions are grouped by the subsystem or pathway that their identifiers have in BiGG, VMH, KEGG or MetaCyc, so a group may be only a fragment of its pathway.

Benzoate degradation
- CoA + 3-Oxoadipyl-CoA → Acetyl-CoA + Succinyl-CoA in the cytosol. 3-oxoadipyl-CoA thiolase (EC 2.3.1.174), encoded by WP_031779209.1 or WP_061778630.1.

Urea cycle and metabolism of amino groups
- 4-Aminobutanal + H2O + NADP+ → 4-Aminobutanoate + 2 H+ + NADPH in the cytosol. 4-Aminobutyraldehyde:NAD+ oxidoreductase (EC 1.2.1.3), encoded by WP_014231945.1 or WP_024372674.1.

Propanoate metabolism
- ATP + CoA + Propionate (n-C3:0) → AMP + Propanoyl-CoA + Diphosphate in the cytosol. Acetyl-CoA synthase (propionate) (EC 6.2.1.17), encoded by WP_020334974.1 or WP_020336337.1.
- CoA + NAD+ + (S)-Methylmalonate semialdehyde → CO2 + NADH + Propanoyl-CoA in the cytosol. (S)-Methylmalonate semialdehyde:NAD+ oxidoreductase (CoA-propanoylating) (EC 1.2.1.27), encoded by WP_020333504.1 or WP_020336438.1 or WP_024372971.1.

Alternate Carbon, Butanediol Metabolism
- CoA + NAD+ + R Acetoin → Acetaldehyde + Acetyl-CoA + H+ + NADH in the cytosol. Acetoin dehydrogenase, encoded by WP_020336079.1 or (WP_020333636.1 and WP_020334541.1).

Purine metabolism (De novo)
- 5-amino-1-(5-phospho-D-ribosyl)imidazole + ATP + CO2 + H2O → 5-amino-1-(5-phospho-D-ribosyl)imidazole-4-carboxylate + ADP + 2 H+ + Phosphate in the cytosol. Phosphoribosylaminoimidazole carboxylase  ATP dependent, encoded by WP_005394016.1.

IMP Biosynthesis
- 5-amino-1-(5-phospho-D-ribosyl)imidazole + CO2 ⇌ 5-amino-1-(5-phospho-D-ribosyl)imidazole-4-carboxylate + H+ in the cytosol. Phosphoribosylaminoimidazole carboxylase (EC 4.1.1.21), encoded by WP_005394016.1 and WP_020333541.1.

Stickland Reaction
- 2-Oxoglutarate + D-Alanine ⇌ D-Glutamate + Pyruvate in the cytosol. D-alanine transaminase (EC 2.6.1.21), encoded by WP_020335357.1.

Redox Metabolism
- Formaldehyde + H2O + NAD+ → Formate + 2 H+ + NADH in the cytosol. Aldehyde dehydrogenase  formaldehyde  NAD (EC 1.2.1.46), encoded by WP_014234726.1 or WP_020335219.1 or WP_020335441.1.

Sulfur metabolism
- Aminoacetaldehyde + H2O + NAD+ → Glycine + 2 H+ + NADH in the cytosol. Aminoacetaldehyde oxidation, encoded by WP_014231945.1 or WP_024372674.1.
- 5 H+ + 3 NADPH + Sulfite → 3 H2O + Hydrogen sulfide + 3 NADP+ in the cytosol. Sulfite reductase (NADPH2) (EC 1.8.1.2), encoded by WP_020334601.1 or (WP_020334599.1 and WP_020334601.1).

Purine metabolism
- Allantoin [extracellular space] + H+ [extracellular space] ⇌ Allantoin [cytosol] + H+ [cytosol]. Allantoin transport in via proton symport, encoded by WP_020336096.1.

Urea cycle/amino group metabolism
- L-Arginine + H2O → Ornithine + Urea in the cytosol. Arginase (EC 3.5.3.1), encoded by WP_020333152.1.

ARG transport
- Ornithine [cytosol] + L-Arginine [extracellular space] ⇌ L-Arginine [cytosol] + Ornithine [extracellular space]. Arginine/ornithine antiporter, encoded by WP_020335996.1.

Alternate Carbon and Nitrogen source, Amines and Polyamines Metabolism
- Betaine aldehyde + H2O + NADP+ → Glycine betaine + 2 H+ + NADPH in the cytosol. Betaine-aldehyde dehydrogenase (EC 1.2.1.8), encoded by WP_020333793.1 or WP_020335441.1.
- H2O + Choline sulfate → Choline + H+ + Sulfate in the cytosol. CHOLINE-SULFATASE-RXN (EC 3.1.6.6), encoded by WP_020334993.1.

Butanoate metabolism
- NAD+ + R R 2 3 Butanediol ⇌ H+ + NADH + R Acetoin in the cytosol. R R  butanediol dehydrogenase (EC 1.1.1.4), encoded by WP_020334104.1.
- CO2 + H2O ⇌ H+ + Bicarbonate in the cytosol. HCO3 equilibration reaction (EC 4.2.1.1), encoded by WP_014232941.1 or WP_020333731.1 (can also be spontaneous).

Cellulose Metabolism
- Phosphate + Cellobiose ⇌ D-Glucose 1-phosphate + D-Glucose in the cytosol. Cellobiose phosphorylase (EC 2.4.1.20), encoded by WP_024372752.1.

Other Amino Acid Metabolism
- Choline + NAD+ → Betaine aldehyde + H+ + NADH in the cytosol. Choline dehydrogenase (EC 1.1.1.1), encoded by WP_014232554.1 or WP_014234621.1 or WP_020333794.1.
- D-Alanine + H2O + O2 → Hydrogen peroxide + Ammonium + Pyruvate in the cytosol. D amino acid oxidase (EC 1.4.3.3), encoded by WP_020334812.1.

Nucleotide Metabolism
- CMP + H+ + H2O → Ammonium + UMP in the cytosol. CMP deaminase (EC 3.5.4.12), encoded by WP_014233800.1.
- H+ + H2O + 5-Methylcytosine ⇌ Ammonium + Thymine in the cytosol. 5-Methylcytosine aminohydrolase (EC 3.5.4.1), encoded by WP_014230992.1.

Putative Transporters
- Cyanate [extracellular space] + H+ [extracellular space] → Cyanate [cytosol] + H+ [cytosol]. Cyanate transport via proton symport, encoded by WP_161624427.1.
- H+ [extracellular space] + Phenylpropanoate [extracellular space] ⇌ H+ [cytosol] + Phenylpropanoate [cytosol]. 3-phenylpropionate transport via proton symport, reversible, encoded by WP_020336221.1.

Pyrimidine metabolism
- DCMP + H+ + H2O ⇌ DUMP + Ammonium in the cytosol. DCMP deaminase (EC 3.5.4.12), encoded by WP_014233800.1.

Phenylacetyl-CoA pathway
- CoA + 2 H2O + 1,2-Dihydroxy-1,2-dihydrophenylacetyl-CoA → (3S)-3-Hydroxyadipyl-CoA + Acetyl-CoA + H+ + H2 in the cytosol. 1,2-Dihydroxy-1,2-dihydrophenylacetyl-CoA Hydratase/Isomerase/Ketothiolase complex, encoded by (WP_020334275.1 and WP_061778630.1) or (WP_020334266.1 and WP_020334275.1 and WP_061778630.1).

Tetrahydrobiopterin
- H+ + NADH + 6,7-Dihydrobiopterin → NAD+ + Tetrahydrobiopterin in the cytosol. 6,7-dihydropteridine reductase (EC 1.5.1.34), encoded by WP_020336371.1.

Pyrimidine catabolism
- 5,6-dihydrouracil + NADP+ ⇌ H+ + NADPH + Uracil in the cytosol. Dihydrouracil dehydrogenase (NADP) (EC 1.3.1.2), encoded by WP_020335657.1.

Methane metabolism
- Formate + NAD+ → CO2 + NADH in the cytosol. Formate dehydrogenase (EC 1.2.1.2), encoded by WP_014231816.1 or WP_020333264.1 or WP_020335329.1 or (WP_020334847.1 and WP_020334849.1).

Wood Ljungadhl Pathway
- CO2 + H+ + Ferredoxin (reduced form 4:2) → Formate + Ferredoxin (oxidized form 4:2) in the cytosol. Formate Dehydrogenase(Ferredoxin dependent), encoded by WP_020335329.1.

Iron uptake and metabolism
- 2 Flavodoxin semi oxidized + NADPH → 2 Flavodoxin reduced + H+ + NADP+ in the cytosol. Flavodoxin reductase (NADPH), encoded by (WP_014230845.1 and WP_014234970.1) or (WP_014231139.1 and WP_014234970.1).

Membrane bioenergetics
- FMN + H+ + NADPH → NADP+ + Flavin mononucleotide reduced in the cytosol. FMN reductase  NADPH dependent, encoded by WP_020333464.1.

Photosynthesis
- H+ + NADP+ + 2 Reduced ferredoxin ⇌ NADPH + 2 Oxidized ferredoxin in the cytosol. Ferredoxin---NADP+ reductase (EC 1.18.1.2), encoded by WP_020333842.1.

Glycolysis
- FAD [cytosol] + D-Gluconate [periplasm] ⇌ FADH2 [cytosol] + 2-Dehydro-D-gluconate [periplasm]. GADktpp (EC 1.1.99.3), encoded by WP_020333147.1 and WP_020333148.1.

Mannan Metabolism
- 3 H2O + Galactomannan(n=4 repeat units mannose, alpha-1,4 man) → D-Galactose + 3 D-Mannose in the cytosol. Hydrolysis of galactomannan, encoded by WP_020332962.1.
- 5 H2O + Galactomannan(n=6 repeat units mannose, alpha-1,4 man) → 2 D-Galactose + 4 D-Mannose in the cytosol. Hydrolysis of galactomannan, encoded by WP_020332962.1.

One carbon pool by folate
- 5,6,7,8-Tetrahydrofolate + S Aminomethyldihydrolipoylprotein → 5,10-Methylenetetrahydrofolate + Ammonium + Dihydrolipolprotein in the cytosol. Glycine cleavage complex (EC 2.1.2.10), encoded by WP_014234303.1.

Glucan Metabolism
- 3 H2O + Beta-1,3/1,4-glucan (Barley, n=4, Glc beta1->3,4 Glc) → 4 D-Glucose in the cytosol. Glucan hydrolysis by beta-1,4- and beta-1,3 glucosidase, encoded by WP_020335339.1.
- 5 H2O + Beta-1,3/1,4-glucan (Barley, n=6, Glc beta1->3,4 Glc) → 6 D-Glucose in the cytosol. Glucan hydrolysis by beta-1,4- and beta-1,3 glucosidase, encoded by WP_020335339.1.

Calvin cycle/Pentose phosphate pathway
- (R)-S-Lactoylglutathione ⇌ Reduced glutathione + Methylglyoxal in the cytosol. Glyoxalase I; Ni-dependent (EC 4.4.1.5), encoded by WP_014232544.1.
- ATP + D-Ribulose 5-phosphate → ADP + H+ + D-Ribulose 1,5-bisphosphate in the cytosol. Phosphoribulokinase (EC 2.7.1.19), encoded by WP_014233188.1.

Glutathione metabolism
- 2 Reduced glutathione + Hydrogen peroxide → Oxidized glutathione + 2 H2O in the cytosol. Glutathione peridoxase (EC 1.11.1.9), encoded by WP_020334131.1.

Nitrite metabolism
- 2 H+ + NADH + Hydroxylamine → H2O + NAD+ + Ammonium in the cytosol. Hydroxylamine reductase (EC 1.7.99.1), encoded by WP_020332976.1.
- Nitrate + Reduced thioredoxin → H2O + Nitrite + Oxidized thioredoxin in the cytosol. NTRARz, encoded by WP_014230916.1.

Terpenoid backbone biosynthesis
- Hydroxymethylglutaryl CoA C27H39N7O20P3S → Acetoacetate + Acetyl-CoA in the cytosol. Hydroxymethylglutaryl-CoA lyase (EC 4.1.3.4), encoded by WP_020333780.1 or WP_020336020.1.

Channel-type facilitator
- Potassium [cytosol] + H+ [extracellular space] → H+ [cytosol] + Potassium [extracellular space]. Potassium transport out via proton antiport, encoded by WP_020336031.1 or WP_020336032.1 or WP_020336034.1 or WP_020336035.1 or WP_031779262.1.

Laminarine Metabolism
- H2O + Laminaribiose → 2 D-Glucose in the cytosol. Laminaribiase, encoded by WP_020335339.1.

Polyprenyl Metabolism
- 2-C-methyl-D-erythritol 2,4-cyclodiphosphate + H+ → 1-hydroxy-2-methyl-2-(E)-butenyl 4-diphosphate + H2O in the cytosol. 2C-methyl-D-erythritol 2,4 cyclodiphosphate dehydratase, encoded by WP_014230940.1.

Inositol phosphate metabolism
- D-Glucose 6-phosphate → 1D-myo-Inositol 1-phosphate in the cytosol. Myo Inositol 1 phosphate synthase (EC 5.5.1.4), no gene assigned.

Inositol Metabolism
- CoA + Malonate semialdehyde + NAD+ → Acetyl-CoA + CO2 + NADH in the cytosol. Methylmalonate-semialdehyde dehydrogenase (malonic semialdehyde) (EC 1.2.1.27), encoded by WP_020336438.1.

Mannitol Metabolism
- NAD+ + D-Mannitol → D-Fructose + H+ + NADH in the cytosol. Mannitol dehydrogenase (fructose) (EC 1.1.1.67), no gene assigned.
- NAD+ + D-Mannitol ⇌ H+ + D-Mannose + NADH in the cytosol. Mannitol dehydrogenase (EC 1.1.1.255), no gene assigned.

Oxidoreduction of electron transfer metabolites
- 4.5 H+ [cytosol] + NADH [cytosol] + Ubiquinone-8 [cytosol] → NAD+ [cytosol] + Ubiquinol-8 [cytosol] + 3.5 H+ [extracellular space]. NADH dehydrogenase (ubiquinone-8 & 3.5 protons) (EC 1.6.5.3), encoded by WP_031779262.1.
- H+ + NADPH + Succinyl-CoA ⇌ CoA + NADP+ + Succinic semialdehyde in the cytosol. Succinyl-coA reductase (NADPH) (EC 1.2.1.76), encoded by WP_020335229.1.

Other
- H+ + Ammonia ⇌ Ammonium in the cytosol. Ammomnium proton dissociation, spontaneous (no gene).

Biomass and maintenance functions
- ATP + H2O → ADP + H+ + Phosphate in the cytosol. Nucleoside-triphosphatase (ATP) (EC 3.6.4.9), encoded by WP_020333644.1 or WP_020333909.1 or WP_020336189.1.
- ATP + H2O → ADP + H+ + Phosphate in the cytosol. ATP maintenance requirement (EC 3.6.1.15, 3.6.1.3, 3.6.1.5), spontaneous (no gene).

Nitrate Reduction Pathway
- 5 H+ + Nitrite + 2 Ferredoxin (reduced form 4:2) → H2O + 2 Ferredoxin (oxidized form 4:2) + Hydroxylamine in the cytosol. Nitrite Reductase (hydroxylamine forming), encoded by WP_020334980.1.

ORN transport
- ATP [cytosol] + H2O [cytosol] + Ornithine [extracellular space] → ADP [cytosol] + H+ [cytosol] + Ornithine [cytosol] + Phosphate [cytosol]. Ornithine transport via ABC system (EC 3.6.3.21), encoded by WP_020333576.1 or (WP_014231302.1 and WP_014231304.1).

Aromatic Compound degradation
- H2O + P-Cresol + 2 Periplasmic cytochromes c type oxidized → 2 H+ + 4-Hydroxy-benzyl alcohol + 2 Periplasmic cytochromes c type - reduced in the periplasm. P-cresol methylhydroxylase (membrane bound, enzyme), no gene assigned.

Gluconeogenesis
- H+ + Pyruvate + Lipoamide → CO2 + S-Acetyldihydrolipoamide in the cytosol. Pyruvate dehydrogenase (lipoamide) (EC 1.2.4.1), no gene assigned.
- CoA + S-Acetyldihydrolipoamide ⇌ Acetyl-CoA + Dihydrolipoamide in the cytosol. Pyruvate dehydrogenase (dihydrolipoamide) reversible (EC 2.3.1.12), no gene assigned.

TCA cycle
- NAD+ + Dihydrolipoamide → H+ + NADH + Lipoamide in the cytosol. Pyruvate dehydrogenase (dihydrolipoamide dehydrogenase) reversible (EC 1.8.1.4), encoded by WP_020336079.1.

Phenylalanine metabolism
- H2 + O2 + Phenylacetyl-CoA → 1,2-Dihydroxy-1,2-dihydrophenylacetyl-CoA in the cytosol. Phenylacetyl-CoA oxygenase/reductase, encoded by WP_020332975.1 or (WP_014230871.1 and WP_014230872.1 and WP_020333418.1 and WP_020335975.1) or (WP_020334268.1 and WP_020334269.1 and WP_020334270.1 and WP_020334272.1) or (WP_020334267.1 and WP_020334268.1 and WP_020334269.1 and WP_020334270.1 and WP_020334272.1).

Homogentisate Pathway
- O2 + L-Phenylalanine + Tetrahydrobiopterin → H2O + L-Tyrosine + 6,7-Dihydrobiopterin in the cytosol. L-Phenylalanine,tetrahydrobiopterin:oxygen oxidoreductase (4-hydroxylating) Phenylalanine, tyrosine and tryptophan biosynthesis EC:1.14.16.1, encoded by WP_020335273.1.

Respiration
- ATP + Diphosphate → ADP + Inorganic triphosphate in the cytosol. Polyphosphate kinase, encoded by WP_014230914.1 or WP_020333630.1.
- ATP + Phosphate → ADP + Diphosphate in the cytosol. Polyphosphate kinase, encoded by WP_014230914.1 or WP_020333630.1.

Vitamin B6 metabolism
- O2 + Pyridoxine → Hydrogen peroxide + Pyridoxal in the cytosol. Pyridoxine oxidase (EC 1.4.3.5), encoded by WP_020334188.1.

Raffinose Metabolism
- H2O + Raffinose → D-Fructose + Melibiose in the cytosol. Raffinose hydrolyzing enzyme (EC 3.2.1.26), encoded by WP_020333034.1.

Alternate Carbon source
- H2O + Raffinose → D-Fructose + Melibiose in the periplasm. Raffinose hydrolase (EC 3.2.1.26), no gene assigned.

Carbon fixation
- O2 + D-Ribulose 1,5-bisphosphate → 2-Phosphoglycolate + 3-Phospho-D-glycerate + 2 H+ in the cytosol. Ribulose-bisphosphate carboxylase (EC 4.1.1.39), no gene assigned.

Pentose and glucuronate interconversions
- H+ [extracellular space] + Ribitol [extracellular space] → H+ [cytosol] + Ribitol [cytosol]. Ribitol transport in via proton symporter, encoded by WP_020335202.1.
- NAD+ + Ribitol ⇌ H+ + NADH + D-Ribulose in the cytosol. Ribitol dehydrogenase (EC 1.1.1.56), encoded by WP_020334473.1.

Fructose and mannose metabolism
- NAD+ + D-Sorbitol → D-Fructose + H+ + NADH in the cytosol. D sorbitol dehydrogenase  D fructose producing (EC 1.1.1.15), no gene assigned.

PEP-dependent transporter
- Phosphoenolpyruvate [cytosol] + D-Sorbitol [extracellular space] → Pyruvate [cytosol] + D-Sorbitol 6-phosphate [cytosol]. D-sorbitol transport via PEP:Pyr PTS, encoded by WP_005382043.1 and WP_020333346.1.

Secondary transporters
- H+ [extracellular space] + D-Sorbitol [extracellular space] → H+ [cytosol] + D-Sorbitol [cytosol]. D sorbitol transport in via proton symport, encoded by WP_020335004.1.

Glycogen and sucrose metabolism
- D-Fructose 6-phosphate + UDPglucose → H+ + Sucrose 6-phosphate + UDP in the cytosol. Sucrose phosphate synthase (EC 2.4.1.14), encoded by WP_020334661.1.

Alanine, aspartate and glutamate metabolism
- Pyruvate + L-Serine ⇌ L-Alanine + Hydroxypyruvate in the cytosol. Serine-pyruvate aminotransferase (EC 2.6.1.51), encoded by WP_020334524.1.

SUCC transport
- ATP [cytosol] + H2O [cytosol] + Succinate [extracellular space] → ADP [cytosol] + H+ [cytosol] + Phosphate [cytosol] + Succinate [cytosol]. Succinate transport via ABC system, encoded by WP_020335193.1.

FUM transport
- Succinate [cytosol] + Fumarate [extracellular space] ⇌ Fumarate [cytosol] + Succinate [extracellular space]. Succinate:fumarate antiporter, encoded by WP_014234181.1 or WP_020334755.1.

Cofactor and Prosthetic Group Metabolism
- Hydrogen peroxide + Reduced thioredoxin → 2 H2O + Oxidized thioredoxin in the cytosol. Hydrogen peroxide reductase (thioredoxin) (EC 1.11.1.16), encoded by WP_014235093.1 or (WP_014233348.1 and WP_020333623.1) or (WP_020333623.1 and WP_020334841.1).

Thiamine metabolism
- H2O + Thiamin → 4-Amino-5-hydroxymethyl-2-methylpyrimidine + 4-Methyl-5-(2-hydroxyethyl)-thiazole + H+ in the cytosol. Thiaminase (EC 3.5.99.2), encoded by WP_014233504.1.

Tryptophan metabolism
- 2-Oxoglutarate + L-Tryptophan ⇌ L-Glutamate + Indolepyruvate in the cytosol. Tryptophan transaminase (EC 2.6.1.27), encoded by WP_014230455.1 or WP_020335346.1 or WP_024372629.1 or WP_024372863.1.

UREA CYCLE
- 2 H+ + H2O + Urea → CO2 + 2 Ammonium in the cytosol. Urease (EC 3.5.1.5), encoded by WP_014231747.1 or (WP_014231742.1 and WP_020333226.1) or (WP_014231742.1 and WP_014231743.1 and WP_020333226.1) or (WP_014231742.1 and WP_014231747.1 and WP_020333225.1 and WP_020333226.1 and WP_020333227.1 and WP_020333228.1).

Transport, ABC system
- ATP [cytosol] + H2O [cytosol] + Urea [periplasm] → ADP [cytosol] + H+ [cytosol] + Phosphate [cytosol] + Urea [cytosol]. Urea transport via ABC system (periplasm), encoded by WP_014231736.1 and WP_014231739.1 and WP_014231740.1 and WP_020333223.1 and WP_020333224.1.

Nucleotides and nucleic acids
- 2 H2O + O2 + Urate → Allantoin + CO2 + Hydrogen peroxide in the cytosol. Uricase (EC 1.7.3.3), encoded by WP_020334079.1 or (WP_014231714.1 and WP_020334080.1).